# Aminobenzoate degradation - Gibbsiella quercinecans
KEGG pathway gqu00627
Organism: Gibbsiella quercinecans (Prokaryotes > Bacteria > Enterobacteria > Gibbsiella)
Derived from the reference map by orthology, which does not show that the pathway is active here.
Class: Metabolism > Xenobiotics biodegradation and metabolism

## Reactions
* Benzoyl phosphate => Benzoate. Benzoyl phosphate + H2O <=> Benzoate + Orthophosphate (R01421, EC 3.6.1.7). Catalysed by acylphosphatase: AWC35_20445.
* Phenol => 4-Hydroxybenzoate. 4-Hydroxybenzoate <=> Phenol + CO2 (R01238, EC 4.1.1.61). Catalysed by flavin prenyltransferase: AWC35_03400, AWC35_19615.
* Benzonitrile => Benzoate. Benzonitrile + 2 H2O <=> Benzoate + Ammonia (R05591, EC 3.5.5.1). Catalysed by nitrilase: AWC35_03495, AWC35_07540, AWC35_21755.
* Benzonitrile => Benzamide. Benzonitrile + H2O <=> Benzamide (R05596, EC 4.2.1.84). Catalysed by nitrile hydratase subunit alpha: AWC35_06775.
* Gallate => 1,2,3-Trihydroxybenzene. Gallate <=> 1,2,3-Trihydroxybenzene + CO2 (R03247, EC 4.1.1.59). Catalysed by gallate decarboxylase subunit C: AWC35_03405.
* 3-Hydroxy-5-oxohexanoate => 3-Hydroxy-5-oxohexanoyl-CoA. 3-Hydroxy-5-oxohexanoate + Acetyl-CoA <=> 3-Hydroxy-5-oxohexanoyl-CoA + Acetate (R07832, EC 2.8.3.8). Catalysed by acetate CoA/acetoacetate CoA-transferase alpha subunit: AWC35_17970.
